EMBL GEMs Chromobacterium violaceum ATCC 12472: Nucleotide Metabolism
Organism: Chromobacterium violaceum ATCC 12472
4 reactions and 3 genes.
The model file names no subsystems; reactions are grouped by the subsystem or pathway that their identifiers have in BiGG, VMH, KEGG or MetaCyc, so a group may be only a fragment of its pathway.

1. CMP deaminase, EC 3.5.4.12
   CMP + H+ + H2O -> Ammonium + UMP  (cytosol)
   Genes: CV_RS22510 [WP_011133682_1]

2. 5-Methylcytosine aminohydrolase, EC 3.5.4.1
   H+ + H2O + 5-Methylcytosine <-> Ammonium + Thymine  (cytosol)
   Genes: tadA [WP_011137018_1]

3. Nicotinamide adenine dinucleotide phosphate cyclase
   NADP+ -> NMN + 3',5'-cyclic adenosine monophosphate-2'-phosphate  (cytosol)
   Genes: CV_RS06505 [WP_011134886_1]

4. 3',5'-cyclic adenylate-2'-phosphate 2'-phosphatase
   H2O + 3',5'-cyclic adenosine monophosphate-2'-phosphate -> CAMP + H+ + Phosphate  (cytosol)

Genes: CV_RS22510, tadA, CV_RS06505